glycerol and glycerophosphodiester degradation

Organism: Yersinia pestis CO92
Source: YPES214092Cyc 21.5 (computationally predicted pathway/genome database)

Identifier: PWY0-381
Pathway class: Glycerol Degradation
Sub-pathways: glycerophosphodiester degradation; glycerol degradation I
Linked pathways: glycerol -> glycerol [out] => glycerol [in]; dihydroxyacetone phosphate -> glycolysis I (from glucose-6P)
Evidence: computational

Reaction steps:
[glycerophosphodiester degradation]
1. H2O + a glycerophosphodiester => an alcohol + sn-glycerol 3-phosphate + H+ (EC 3.1.4.46; GLYCPDIESTER-RXN)
   enzyme: glycerophosphodiester phosphodiesterase, encoded by glpQ (YPO3827)
   enzyme: cytoplasmic glycerophosphodiester phosphodiesterase, encoded by ugpQ (YPO3792)
2. an electron-transfer quinone + sn-glycerol 3-phosphate [in] => an electron-transfer quinol + dihydroxyacetone phosphate [in] (EC 1.1.5.3; RXN0-5260)
   enzyme: anaerobic glycerol-3-phosphate dehydrogenase subunit B, encoded by glpB (YPO3825)
   enzyme: sn-glycerol-3-phosphate dehydrogenase subunit C, encoded by glpC (YPO3824)
   enzyme: sn-glycerol-3-phosphate dehydrogenase subunit A, encoded by glpA (YPO3826)
   enzyme: glycerol-3-phosphate dehydrogenase, encoded by glpD (YPO3937)
[glycerol degradation I]
3. glycerol + ATP => H+ + sn-glycerol 3-phosphate + ADP (EC 2.7.1.30; GLYCEROL-KIN-RXN)
   enzyme: glycerol kinase, encoded by YPO3312

Genes (7): glpQ, ugpQ, glpB, glpC, glpA, glpD, YPO_RS17520
